A KEGG organism pathway
Organism: Carex rostrata (bottle sedge) (Eukaryotes > Plants > Monocots > Sedge family)
The steps and any description are KEGG's general ones. This genome's genes are matched to them by orthology.
Only part of this genome's gene assignments is listed here.

Genes:
  CDC2 (144549459): cyclin-dependent kinase 2 [K02206; EC 2.7.11.22]
  144572878: cyclin-dependent kinase 2 [K02206; EC 2.7.11.22]
  MCM5 (144553598): DNA replication licensing factor MCM5 [K02209; EC 5.6.2.3]
  PRL (144562933): DNA replication licensing factor MCM7 [K02210; EC 5.6.2.3]
  144552903: DNA polymerase delta subunit 1 [K02327; EC 2.7.7.7]
  MCM2 (144555115): DNA replication licensing factor MCM2 [K02540; EC 5.6.2.3]
  MCM6 (144568169): DNA replication licensing factor MCM6 [K02542; EC 5.6.2.3]
  144556805: cell cycle checkpoint protein [K02830; EC 3.1.11.2]
  TOP3A (144559147): DNA topoisomerase III [K03165; EC 5.6.2.1]
  144569781: DNA topoisomerase III [K03165; EC 5.6.2.1]
  RECA1 (144572257): recombination protein RecA [K03553]
  144554064: ATP-dependent DNA helicase RecG [K03655; EC 5.6.2.4]
  RAD51 (144566095): DNA repair protein RAD51 [K04482]
  ATR (144556715): serine/threonine-protein kinase ATR [K06640; EC 2.7.11.1]
  144573685: 26 proteasome complex subunit DSS1 [K10881]
  144560591: sister chromatid cohesion protein PDS5 [K11267]

This pathway is Homologous recombination - Carex rostrata (bottle sedge).
KEGG pathway crot03440
Class: Genetic Information Processing > Replication and repair
